# Rgl1
Organism: Rattus norvegicus (translated from human by orthology)
Evidence: text mining, prediction, high-throughput screens or automatic expansion of pathway diagrams; not curated as such by hand
Identifier: D3ZS31

Text-mined or predicted regulation:
Transcription factors without a cited paper, each regulates transcription of Rgl1: A0A8I5ZMQ8, Esr1, Fos, Foxa1, Gata2, Gata3, Hnf4a, Tal1, Tfap2c [PAZAR, DoRothEA confidence D]; Mitf [ARACNe-GTEx, PAZAR, ReMap, DoRothEA confidence B]; Runx1 [ARACNe-GTEx, PAZAR, DoRothEA confidence D]